Organism: Dioscorea dumetorum
Source: MapMan bin assignment (PLAZA 5.0)

Genes assigned to this bin (3):
- DDU002G0225
- DDU316G0031
- DDU689G0131

MapMan bin: Solute transport > channels > mechanosensitive cation channel (MCA)
Identifier: 24.3.6
Parent bin: Solute transport > channels
